One subsystem of Path2Models BMID000000142356, a genome-scale metabolic model of Streptomyces hygroscopicus subsp. jinggangensis (strain 5008): 3 reactions and 6 genes.
The model assigns no subsystems; reactions are grouped by the KEGG pathway of their KEGG reaction, so a group may be only a fragment of its pathway. Arrows are two-way because the pipeline did not curate directions.

reaction | equation | compartment | EC | gene rule | PMID
Urea amidohydrolase | 2 H(+) + urea + H2O ⇌ CO(2) + 2 NH4(+) | intracellular | 3.5.1.5 | SHJG_2668 or SHJG_2669 or SHJG_2670 or SHJG_6626 or SHJG_6627 | -
4-(ethylamino)-2-hydroxy-6-(isopropylamino)-1,3,5-triazine ethylaminohydrolase | H2O + 4-amino-6-chloro-1,3,5-triazin-2-ol ⇌ 2 H(+) + ammelide + Cl(-) | intracellular | 3.5.99.3 | SHJG_7273 | -
4-(Ethylamino)-2-hydroxy-6-(isopropylamino)-1,3,5-triazine ethylaminohydrolase | H(+) + 4-ethylamino-6-isopropylamino-1,3,5-triazin-2-ol + H2O ⇌ N-isopropylammelide + ethylamine | intracellular | 3.5.99.3 | SHJG_7273 | -

Subsystem: Atrazine degradation